Folate biosynthesis - Salinarchaeum sp. Harcht-Bsk1
KEGG pathway sali00790
Organism: Salinarchaeum sp. Harcht-Bsk1 (Prokaryotes > Archaea > Methanobacteriota > Salinarchaeum)
Projected from a reference pathway through KEGG orthologs, so not all of it need apply to this organism.
Class: Metabolism > Metabolism of cofactors and vitamins

Molybdenum cofactor biosynthesis, GTP => molybdenum cofactor (module M00880, complete in this genome)
1) GTP => (8S)-3',8-Cyclo-7,8-dihydroguanosine 5'-triphosphate. GTP + S-Adenosyl-L-methionine + Reduced acceptor <=> (8S)-3',8-Cyclo-7,8-dihydroguanosine 5'-triphosphate + 5'-Deoxyadenosine + L-Methionine + Acceptor (R09394, EC 4.1.99.22). Catalysed by GTP 3',8-cyclase: L593_05260.
2) (8S)-3',8-Cyclo-7,8-dihydroguanosine 5'-triphosphate => Precursor Z. (8S)-3',8-Cyclo-7,8-dihydroguanosine 5'-triphosphate + H2O <=> Precursor Z + Diphosphate (R11372, EC 4.6.1.17). Catalysed by cyclic pyranopterin monophosphate synthase: L593_02825.
3) Precursor Z => Molybdopterin. Precursor Z + 2 Thiocarboxy-[sulfur-carrier protein] <=> Molybdopterin + 2 Sulfur-carrier protein (R09395, EC 2.8.1.12). Catalysed by molybdopterin synthase catalytic subunit: L593_07940.
4) Molybdopterin => Adenylated molybdopterin. ATP + Molybdopterin <=> Diphosphate + Adenylated molybdopterin (R09726, EC 2.7.7.75). Catalysed by molybdopterin adenylyltransferase: L593_08680.
5) Adenylated molybdopterin => Molybdoenzyme molybdenum cofactor. Adenylated molybdopterin + Molybdate <=> Molybdoenzyme molybdenum cofactor + AMP + H2O (R09735, EC 2.10.1.1). Catalysed by molybdopterin molybdotransferase: L593_06790, L593_06795.

PreQ1 biosynthesis, GTP => 7-Aminomethyl-7-deazaguanine (module M00988, partly present)
1) GTP => Formamidopyrimidine nucleoside triphosphate. GTP + H2O <=> Formamidopyrimidine nucleoside triphosphate (R00428, EC 3.5.4.16). Catalysed by GTP cyclohydrolase IA: L593_06060, L593_12210.
2) Formamidopyrimidine nucleoside triphosphate => 2,5-Diaminopyrimidine nucleoside triphosphate. Formamidopyrimidine nucleoside triphosphate + H2O <=> 2,5-Diaminopyrimidine nucleoside triphosphate + Formate (R05046, EC 3.5.4.16). Catalysed by GTP cyclohydrolase IA: L593_06060, L593_12210.
3) 2,5-Diaminopyrimidine nucleoside triphosphate <=> 2,5-Diamino-6-(5'-triphosphoryl-3',4'-trihydroxy-2'-oxopentyl)-amino-4-oxopyrimidine (R05048, EC 3.5.4.16). Catalysed by GTP cyclohydrolase IA: L593_06060, L593_12210.
4) 2,5-Diamino-6-(5'-triphosphoryl-3',4'-trihydroxy-2'-oxopentyl)-amino-4-oxopyrimidine => 7,8-Dihydroneopterin 3'-triphosphate. 7,8-Dihydroneopterin 3'-triphosphate + H2O <=> 2,5-Diamino-6-(5'-triphosphoryl-3',4'-trihydroxy-2'-oxopentyl)-amino-4-oxopyrimidine (R04639, EC 3.5.4.16). Catalysed by GTP cyclohydrolase IA: L593_06060, L593_12210.
5) 7,8-Dihydroneopterin 3'-triphosphate => 6-Carboxy-5,6,7,8-tetrahydropterin. 7,8-Dihydroneopterin 3'-triphosphate + H2O <=> 6-Carboxy-5,6,7,8-tetrahydropterin + Acetaldehyde + Triphosphate (R09959, EC 4.1.2.50). Catalysed by 6-pyruvoyltetrahydropterin/6-carboxytetrahydropterin synthase: L593_06070.
6) 6-Carboxy-5,6,7,8-tetrahydropterin => 7-Carboxy-7-carbaguanine. 6-Carboxy-5,6,7,8-tetrahydropterin <=> 7-Carboxy-7-carbaguanine + Ammonia (R10002, EC 4.3.99.3). Catalysed by 7-carboxy-7-deazaguanine synthase: L593_06065.
7) 7-Carboxy-7-carbaguanine => 7-Cyano-7-carbaguanine. 2 ATP + Ammonia + 7-Carboxy-7-carbaguanine <=> 2 AMP + 2 Diphosphate + 7-Cyano-7-carbaguanine (R09978, EC 6.3.4.20). Catalysed by 7-cyano-7-deazaguanine synthase: L593_06055.
8) 7-Cyano-7-carbaguanine => 7-Aminomethyl-7-carbaguanine. Reaction R07605. No gene is listed for this step.

Further reactions
  7,8-Dihydroneopterin => 6-(Hydroxymethyl)-7,8-dihydropterin. 7,8-Dihydroneopterin <=> Glycolaldehyde + 6-(Hydroxymethyl)-7,8-dihydropterin (R03504, EC 4.1.2.25). Catalysed by dihydroneopterin aldolase: L593_05145.
  6-(Hydroxymethyl)-7,8-dihydropterin => 6-Hydroxymethyl-7,8-dihydropterin diphosphate. ATP + 6-(Hydroxymethyl)-7,8-dihydropterin <=> AMP + 6-Hydroxymethyl-7,8-dihydropterin diphosphate (R03503, EC 2.7.6.3). Catalysed by 2-amino-4-hydroxy-6-hydroxymethyldihydropteridine diphosphokinase: L593_12815.
  6-(Hydroxymethyl)-7,8-dihydropterin => Dihydropteroate. 6-(Hydroxymethyl)-7,8-dihydropterin + 4-Aminobenzoate <=> Dihydropteroate + H2O (R03066, EC 2.5.1.15). Catalysed by dihydropteroate synthase: L593_12810; dihydrofolate synthase / dihydropteroate synthase: L593_02600.
  6-Hydroxymethyl-7,8-dihydropterin diphosphate => Dihydropteroate. 6-Hydroxymethyl-7,8-dihydropterin diphosphate + 4-Aminobenzoate <=> Diphosphate + Dihydropteroate (R03067, EC 2.5.1.15). Catalysed by dihydropteroate synthase: L593_12810; dihydrofolate synthase / dihydropteroate synthase: L593_02600.
  Dihydropteroate => Dihydrofolate. ATP + Dihydropteroate + L-Glutamate <=> ADP + Orthophosphate + Dihydrofolate (R02237, EC 6.3.2.12). Catalysed by dihydrofolate synthase / dihydropteroate synthase: L593_02600.
  Dihydrofolate <=> Tetrahydrofolate. Tetrahydrofolate + NAD+ <=> Dihydrofolate + NADH + H+ (R00936, EC 1.5.1.3). Catalysed by dihydrofolate reductase: L593_02740.
  Dihydrofolate <=> Tetrahydrofolate. Tetrahydrofolate + NADP+ <=> Dihydrofolate + NADPH + H+ (R00939, EC 1.5.1.3). Catalysed by dihydrofolate reductase: L593_02740.
  7,8-Dihydroneopterin 3'-triphosphate => 6-Pyruvoyltetrahydropterin. 7,8-Dihydroneopterin 3'-triphosphate <=> 6-Pyruvoyltetrahydropterin + Triphosphate (R04286, EC 4.2.3.12). Catalysed by 6-pyruvoyltetrahydropterin/6-carboxytetrahydropterin synthase: L593_06070.
  GTP => 7,8-Dihydroneopterin 2',3'-cyclic phosphate. GTP + H2O <=> 7,8-Dihydroneopterin 2',3'-cyclic phosphate + Formate + Diphosphate (R10348, EC 3.5.4.39). Catalysed by GTP cyclohydrolase IV: L593_14035.
  Dihydrofolate <=> Folate. Dihydrofolate + NAD+ <=> Folate + NADH + H+ (R02235, EC 1.5.1.3). Catalysed by dihydrofolate reductase: L593_02740.
  Folate => Tetrahydrofolate. Tetrahydrofolate + 2 NAD+ <=> Folate + 2 NADH + 2 H+ (R00937, EC 1.5.1.3). Catalysed by dihydrofolate reductase: L593_02740.
  Folate => Tetrahydrofolate. Tetrahydrofolate + 2 NADP+ <=> Folate + 2 NADPH + 2 H+ (R00940, EC 1.5.1.3). Catalysed by dihydrofolate reductase: L593_02740.
  Dihydrofolate <=> Folate. Dihydrofolate + NADP+ <=> Folate + NADPH + H+ (R02236, EC 1.5.1.3). Catalysed by dihydrofolate reductase: L593_02740.
  4a-Hydroxytetrahydrobiopterin => Dihydrobiopterin. 4a-Hydroxytetrahydrobiopterin <=> Dihydrobiopterin + H2O (R04734, EC 4.2.1.96). Catalysed by 4a-hydroxytetrahydrobiopterin dehydratase: phhB (L593_06775).
  7,8-Dihydrobiopterin => Tetrahydrobiopterin. Tetrahydrobiopterin + NADP+ <=> 7,8-Dihydrobiopterin + NADPH + H+ (R11765, EC 1.5.1.3). Catalysed by dihydrofolate reductase: L593_02740.
  5-Phospho-alpha-D-ribose 1-diphosphate + 4-Hydroxybenzoate => 4-(beta-D-Ribofuranosyl)phenol 5'-phosphate. 5-Phospho-alpha-D-ribose 1-diphosphate + 4-Hydroxybenzoate <=> 4-(beta-D-Ribofuranosyl)phenol 5'-phosphate + CO2 + Diphosphate (R11102, EC 2.4.2.54). Catalysed by beta-ribofuranosylaminobenzene 5'-phosphate synthase: L593_05040.

Modules complete in this genome
  Molybdenum cofactor biosynthesis, GTP => molybdenum cofactor (M00880)
